Serratia sp. YD25
=================

Carbohydrate-active enzymes of this genome, by CAZy family (locus or protein name [GenBank protein]).
Taxonomy ID: 1759437
Lineage: cellular organisms; Bacteria; Pseudomonadati; Pseudomonadota; Gammaproteobacteria; Enterobacterales; Yersiniaceae; Serratia; unclassified Serratia (in: enterobacteria)
Glycoside Hydrolases (GH) in 48 proteins; GlycosylTransferases (GT) in 52 proteins; Carbohydrate Esterases (CE) in 3 proteins; Auxiliary Activitys (AA) in 1 proteins; Carbohydrate-Binding Modules (CBM) in 11 proteins

GH1 (4): ATE40_023235 [AOF02008.1]; ATE40_021355 [AOF01672.1]; ATE40_000745 [AOE97865.1]; ATE40_009150 [AOE99403.1]
GH2 (2): ATE40_012650 (LacZ) [AOF00061.1]; ATE40_006505 [AOE98918.1]
GH3 (3): ATE40_008215 [AOE99234.1]; ATE40_003530 [AOE98375.1]; ATE40_006225 [AOE98875.1]
GH4 (1): ATE40_019325 [AOF01288.1]
GH8 (1): ATE40_021475 [AOF02364.1]
GH13 (3): ATE40_003645 [AOE98397.1]; ATE40_023055 [AOF01977.1]; ATE40_020965 [AOF01599.1]
GH18 (2): ATE40_010325 [AOE99621.1]; ATE40_021410 [AOF01680.1]
GH18+CBM12 (1): ATE40_002695 [AOE98227.1]
GH18+CBM5 (1): ATE40_014595 [AOF00418.1]
GH20 (2): ATE40_023075 [AOF01981.1]; ATE40_002740 [AOE98236.1]
GH23 (5): ATE40_017630 [AOF00971.1]; ATE40_017460 [AOF00944.1]; ATE40_023890 [AOF02133.1]; ATE40_015410 [AOF00575.1]; ATE40_007280 [AOE99062.1]
GH23+CBM50+CBM50 (1): ATE40_000970 [AOF02148.1]
GH24 (3): ATE40_007425 [AOE99088.1]; ATE40_000870 [AOE97886.1]; ATE40_013440 [AOF00206.1]
GH31 (1): ATE40_015165 [AOF00529.1]
GH32 (2): ATE40_017575 [AOF02330.1]; ATE40_007005 [AOE99013.1]
GH39 (1): ATE40_004640 [AOE98584.1]
GH63 (1): ATE40_006490 [AOF02202.1]
GH73 (1): ATE40_011390 [AOE99824.1]
GH75 (1): ATE40_016630 [AOF00793.1]
GH77 (1): ATE40_019550 [AOF01331.1]
GH102 (1): ATE40_016345 [AOF00744.1]
GH103 (2): ATE40_014185 [AOF00347.1]; ATE40_010455 [AOE99647.1]
GH123 (1): ATE40_009485 [AOE99463.1]
GH186 (1): ATE40_005915 (MdoG) [AOE98819.1]
GHnc (2): ATE40_011895 [AOE99918.1]; ATE40_006115 [AOE98856.1]
GT1 (1): ATE40_000115 [AOE97745.1]
GT2 (14): ATE40_011045 [AOE99757.1]; ATE40_007625 [AOE99127.1]; ATE40_005920 [AOE98820.1]; ATE40_004735 [AOE98601.1]; ATE40_020445 [AOF01503.1]; ATE40_010740 [AOE99699.1]; ATE40_011055 [AOE99759.1]; ATE40_004730 [AOE98600.1]; ATE40_004725 [AOE98599.1]; ATE40_011210 [AOE99789.1]; ATE40_021465 (BcsA) [AOF01691.1]; ATE40_014200 [AOF00350.1]; ATE40_020405 [AOF01495.1]; ATE40_004705 [AOE98595.1]
GT4 (6): ATE40_004620 [AOE98580.1]; ATE40_020425 [AOF01499.1]; ATE40_020395 [AOF01493.1]; ATE40_004710 [AOE98596.1]; ATE40_020430 [AOF01500.1]; ATE40_011050 [AOE99758.1]
GT5 (1): ATE40_019590 [AOF01339.1]
GT9 (6): ATE40_012525 [AOF00036.1]; ATE40_020410 [AOF01496.1]; ATE40_020420 [AOF01498.1]; ATE40_020390 [AOF01492.1]; ATE40_020435 [AOF01501.1]; ATE40_020385 [AOF01491.1]
GT19 (1): ATE40_016150 [AOF00710.1]
GT20 (1): ATE40_023320 (fragment) [AOF02025.1]
GT26 (1): ATE40_021585 [AOF01713.1]
GT28 (1): ATE40_000360 [AOE97793.1]
GT30 (1): ATE40_020440 [AOF01502.1]
GT35 (2): ATE40_019555 [AOF01332.1]; ATE40_019585 [AOF01338.1]
GT44 (1): ATE40_009190 (fragment) [AOE99409.1]
GT51 (4): ATE40_018050 [AOF01051.1]; ATE40_019440 [AOF01310.1]; ATE40_016270 [AOF00730.1]; ATE40_017170 [AOF00891.1]
GT56 (2): ATE40_021575 [AOF01711.1]; ATE40_023260 [AOF02013.1]
GT73 (1): ATE40_012535 [AOF00038.1]
GT83 (1): ATE40_007640 [AOE99129.1]
GT111+GT8 (1): ATE40_004695 [AOF02180.1]
GT119 (2): ATE40_000355 [AOE97792.1]; ATE40_002550 [AOE98204.1]
GT120 (1): ATE40_021580 [AOF01712.1]
GT121 (3): ATE40_020400 [AOF01494.1]; ATE40_012530 [AOF00037.1]; ATE40_018350 [AOF01108.1]
CE4+GH153 (1): ATE40_014205 (PgaB) [AOF00351.1]
CE9 (1): ATE40_002710 [AOE98230.1]
CE11 (1): ATE40_000390 [AOE97799.1]
AA10 (1): ATE40_014605 [AOF00420.1]
CBM34+GH13 (1): ATE40_001720 [AOE98043.1]
CBM48+GH13 (2): ATE40_019605 [AOF01342.1]; ATE40_019600 [AOF01341.1]
CBM50 (4): ATE40_010880 [AOE99726.1]; ATE40_000700 [AOE97857.1]; ATE40_016620 [AOF00791.1]; ATE40_010550 [AOE99665.1]
CBM50+CBM50 (1): ATE40_022535 [AOF01881.1]